A KEGG organism pathway
Organism: Acinetobacter wanghuae (Prokaryotes > Bacteria > other Gammaproteobacteria > Acinetobacter)
Projected from a reference pathway through KEGG orthologs, so not all of it need apply to this organism.

[Reactions]
Geraniol => Geranial. Geraniol + NADP+ <=> Geranial + NADPH + H+ (R03581, EC 1.1.1.183). Catalysed by alcohol/geraniol dehydrogenase (NADP+): GFH30_12975.
7-Methyl-3-oxo-6-octenoyl-CoA => 5-Methylhex-4-enoyl-CoA. 7-Methyl-3-oxo-6-octenoyl-CoA + CoA <=> 5-Methylhex-4-enoyl-CoA + Acetyl-CoA (R08091, EC 2.3.1.16). Catalysed by acetyl-CoA acyltransferase: fadA (GFH30_01145).
(2E)-5-Methylhexa-2,4-dienoyl-CoA => 3-Hydroxy-5-methylhex-4-enoyl-CoA. (2E)-5-Methylhexa-2,4-dienoyl-CoA + H2O <=> 3-Hydroxy-5-methylhex-4-enoyl-CoA (R08093, EC 4.2.1.17). Catalysed by 3-hydroxyacyl-CoA dehydrogenase / enoyl-CoA hydratase / 3-hydroxybutyryl-CoA epimerase: GFH30_10405; 3-hydroxyacyl-CoA dehydrogenase / enoyl-CoA hydratase / 3-hydroxybutyryl-CoA epimerase / enoyl-CoA isomerase: fadB (GFH30_01150).
3-Hydroxy-5-methylhex-4-enoyl-CoA => 5-Methyl-3-oxo-4-hexenoyl-CoA. 3-Hydroxy-5-methylhex-4-enoyl-CoA + NAD+ <=> 5-Methyl-3-oxo-4-hexenoyl-CoA + NADH + H+ (R08094, EC 1.1.1.35). Catalysed by 3-hydroxyacyl-CoA dehydrogenase / enoyl-CoA hydratase / 3-hydroxybutyryl-CoA epimerase: GFH30_10405; 3-hydroxyacyl-CoA dehydrogenase / enoyl-CoA hydratase / 3-hydroxybutyryl-CoA epimerase / enoyl-CoA isomerase: fadB.
5-Methyl-3-oxo-4-hexenoyl-CoA => 3-Methylcrotonyl-CoA. 5-Methyl-3-oxo-4-hexenoyl-CoA + CoA <=> 3-Methylcrotonyl-CoA + Acetyl-CoA (R08095, EC 2.3.1.16). Catalysed by acetyl-CoA acyltransferase: fadA.
cis-2-Methyl-5-isopropylhexa-2,5-dienoyl-CoA => 3-Hydroxy-2,6-dimethyl-5-methylene-heptanoyl-CoA. cis-2-Methyl-5-isopropylhexa-2,5-dienoyl-CoA + H2O <=> 3-Hydroxy-2,6-dimethyl-5-methylene-heptanoyl-CoA (R06411, EC 4.2.1.17). Catalysed by 3-hydroxyacyl-CoA dehydrogenase / enoyl-CoA hydratase / 3-hydroxybutyryl-CoA epimerase: GFH30_10405; 3-hydroxyacyl-CoA dehydrogenase / enoyl-CoA hydratase / 3-hydroxybutyryl-CoA epimerase / enoyl-CoA isomerase: fadB.
trans-2-Methyl-5-isopropylhexa-2,5-dienoyl-CoA => 3-Hydroxy-2,6-dimethyl-5-methylene-heptanoyl-CoA. trans-2-Methyl-5-isopropylhexa-2,5-dienoyl-CoA + H2O <=> 3-Hydroxy-2,6-dimethyl-5-methylene-heptanoyl-CoA (R06412, EC 4.2.1.17). Catalysed by 3-hydroxyacyl-CoA dehydrogenase / enoyl-CoA hydratase / 3-hydroxybutyryl-CoA epimerase: GFH30_10405; 3-hydroxyacyl-CoA dehydrogenase / enoyl-CoA hydratase / 3-hydroxybutyryl-CoA epimerase / enoyl-CoA isomerase: fadB.
Nerol => cis-Citral. Nerol + NADP+ <=> cis-Citral + NADPH + H+ (R08083, EC 1.1.1.183). Catalysed by alcohol/geraniol dehydrogenase (NADP+): GFH30_12975.
Citronellate => Citronellyl-CoA. Citronellate + CoA + ATP <=> Citronellyl-CoA + AMP + Diphosphate (R08088, EC 6.2.1.-). Catalysed by citronellyl-CoA synthetase: GFH30_01685.

Name of this pathway: Pinene, camphor and geraniol degradation - Acinetobacter wanghuae
KEGG pathway awg00907
Class: Metabolism > Metabolism of terpenoids and polyketides
